5-phospho-alpha-D-ribose 1-diphosphate biosynthesis in Pantherophis guttatus

Class: Metabolic intermediate biosynthesis. Proteins placed by automatic annotation (unreviewed entries).

Sub-pathway: 5-phospho-alpha-D-ribose 1-diphosphate from D-ribose 5-phosphate (route I)
Step 1 of 1: ribose-phosphate diphosphokinase (EC 2.7.6.1). Genes: PRPS2 (A0A6P9D6J3)
  D-ribose 5-phosphate + ATP = 5-phospho-alpha-D-ribose 1-diphosphate + AMP + H(+) [RHEA:15609]

Not placed at a step:
Other members. Genes: PRPS1 (A0A6P9DQ27)
